Organism: Aspergillus awamori. Proteins placed by automatic annotation (unreviewed entries).

Sub-pathway: CDP-diacylglycerol from sn-glycerol 3-phosphate
Step 3 of 3: phosphatidate cytidylyltransferase (EC 2.7.7.41). Genes: AAWM_00686 (A0A401KEW7)
  a 1,2-diacyl-sn-glycero-3-phosphate + CTP + H(+) = a CDP-1,2-diacyl-sn-glycerol + diphosphate [RHEA:16229]

Not placed at a step:
Other members. Genes: AAWM_09083 (A0A401L3X0), AAWM_10209 (A0A401L722)

Pathway: CDP-diacylglycerol biosynthesis (phospholipid metabolism) in Aspergillus awamori.
